# Protein modification > lipidation > N-terminal myristoylation > N-myristoyltransferase

Organism: Lonicera japonica
Source: MapMan bin assignment (PLAZA 5.0)

Genes assigned to this bin (2):
- Lj1E871T2
- Lj1P870T66

Identifier: 18.3.1.1
Parent bin: Protein modification > lipidation > N-terminal myristoylation
